EMBL GEMs Nitratireductor basaltis UMTGB225: Arginine and proline metabolism
Organism: Nitratireductor basaltis UMTGB225
33 reactions and 32 genes.
The model file names no subsystems; reactions are grouped by the subsystem or pathway that their identifiers have in BiGG, VMH, KEGG or MetaCyc, so a group may be only a fragment of its pathway.

1. Acetylornithine deacetylase, EC 3.5.1.16
   N2-Acetyl-L-ornithine + H2O => Acetate + Ornithine  (cytosol)
   Genes: WP_036480069.1 or WP_036486699.1

2. Ornithine carbamoyltransferase, EC 2.1.3.3
   Carbamoyl phosphate + Ornithine <=> L-Citrulline + H+ + Phosphate  (cytosol)
   Genes: WP_036482871.1

3. Argininosuccinate synthase, EC 6.3.4.5
   L-Aspartate + ATP + L-Citrulline => AMP + N(omega)-(L-Arginino)succinate + H+ + Diphosphate  (cytosol)
   Genes: WP_036485639.1

4. Argininosuccinate lyase, EC 4.3.2.1
   N(omega)-(L-Arginino)succinate <=> L-Arginine + Fumarate  (cytosol)
   Genes: WP_081871280.1

5. Arginine decarboxylase, EC 4.1.1.19
   L-Arginine + H+ => Agmatine + CO2  (cytosol)

6. Agmatinase, EC 3.5.3.11
   Agmatine + H2O => Putrescine + Urea  (cytosol)
   Genes: WP_036481236.1

7. Putrescine Transaminase, EC 2.6.1.82
   2-Oxoglutarate + Putrescine => 4-Aminobutanal + L-Glutamate  (cytosol)
   Genes: WP_036479976.1

8. Aminobutyraldehyde dehydrogenase, EC 1.2.1.3
   4-Aminobutanal + H2O + NAD+ => 4-Aminobutanoate + 2 H+ + NADH  (cytosol)
   Genes: WP_036482684.1

9. 4-aminobutyrate transaminase, EC 2.6.1.19
   4-Aminobutanoate + 2-Oxoglutarate => L-Glutamate + Succinic semialdehyde  (cytosol)

10. N-acetylglutamate synthase, EC 2.3.1.1
   Acetyl-CoA + L-Glutamate => N-Acetyl-L-glutamate + CoA + H+  (cytosol)
   Genes: WP_036486275.1

11. Acetylglutamate kinase, EC 2.7.2.8
   N-Acetyl-L-glutamate + ATP => N-Acetyl-L-glutamyl 5-phosphate + ADP  (cytosol)
   Genes: WP_036482381.1

12. N-acetyl-g-glutamyl-phosphate reductase, EC 1.2.1.38
   N-Acetyl-L-glutamate 5-semialdehyde + NADP+ + Phosphate <=> N-Acetyl-L-glutamyl 5-phosphate + H+ + NADPH  (cytosol)
   Genes: WP_036481239.1

13. Acetylornithine transaminase, EC 2.6.1.11
   N2-Acetyl-L-ornithine + 2-Oxoglutarate <=> N-Acetyl-L-glutamate 5-semialdehyde + L-Glutamate  (cytosol)
   Genes: WP_036479976.1 or WP_036482869.1

14. N-acetylornithine deacetylase
   N-Acetyl-L-glutamate 5-semialdehyde + H2O => Acetate + L-Glutamate 5-semialdehyde  (cytosol)
   Genes: WP_036480069.1 or WP_036486699.1

15. L-glutamate 5-semialdehyde dehydratase (spontaneous)
   L-Glutamate 5-semialdehyde => 1-Pyrroline-5-carboxylate + H+ + H2O  (cytosol)
   Genes: none (spontaneous)

16. 1-pyrroline-5-carboxylate dehydrogenase, EC 1.5.1.12
   1-Pyrroline-5-carboxylate + 2 H2O + NAD+ => L-Glutamate + H+ + NADH  (cytosol)
   Genes: WP_036480031.1

17. Glutamate 5-kinase, EC 2.7.2.11
   ATP + L-Glutamate => ADP + L-Glutamate 5-phosphate  (cytosol)
   Genes: WP_036485503.1

18. Glutamate-5-semialdehyde dehydrogenase, EC 1.2.1.41
   L-Glutamate 5-phosphate + H+ + NADPH => L-Glutamate 5-semialdehyde + NADP+ + Phosphate  (cytosol)
   Genes: WP_036485505.1

19. Pyrroline-5-carboxylate reductase, EC 1.5.1.2
   1-Pyrroline-5-carboxylate + 2 H+ + NADPH => NADP+ + L-Proline  (cytosol)
   Genes: WP_036482711.1

20. Proline dehydrogenase, EC 1.5.99.8
   FAD + L-Proline => 1-Pyrroline-5-carboxylate + FADH2 + H+  (cytosol)
   Genes: WP_036480031.1

21. Pyrroline-5-carboxylate reductase(nadh), EC 1.5.99.8
   1-Pyrroline-5-carboxylate + 2 H+ + NADH => NAD+ + L-Proline  (cytosol)
   Genes: WP_036482711.1

22. Gamma-hydroxybutyrate dehydrogenase (NADH), EC 1.1.1.61
   H+ + NADH + Succinic semialdehyde <=> Gamma-hydroxybutyrate + NAD+  (cytosol)
   Genes: WP_036479238.1

23. Succinate-semialdehyde dehydrogenase (NAD), EC 1.2.1.24
   H2O + NAD+ + Succinic semialdehyde => 2 H+ + NADH + Succinate  (cytosol)
   Genes: WP_036478936.1 or WP_036479080.1 or WP_036483943.1 or WP_081871070.1

24. Succinate-semialdehyde dehydrogenase (NADP), EC 1.2.1.79
   H2O + NADP+ + Succinic semialdehyde => 2 H+ + NADPH + Succinate  (cytosol)
   Genes: WP_036478542.1 or WP_036478936.1 or WP_036479080.1 or WP_036483943.1 or WP_036485442.1

25. L Arginine pyruvate transaminase, EC 2.6.1.84
   L-Arginine + Pyruvate <=> L-Alanine + 2-Oxoarginine  (cytosol)
   Genes: WP_036479959.1

26. Oxoarginine decarboxylase, EC 4.1.1.75
   H+ + 2-Oxoarginine => CO2 + 4-Guanidinobutanal  (cytosol)

27. 4 Guanidinobutanoate, EC 1.2.1.54
   H2O + NAD+ + 4-Guanidinobutanal => 2 H+ + NADH + 4 Guanidinobutanoate  (cytosol)
   Genes: WP_036482684.1

28. 4-Guanidinobutanoate amidinohydrolase, EC 3.5.3.7
   H2O + 4 Guanidinobutanoate => 4-Aminobutanoate + Urea  (cytosol)

29. Ornithine cyclodeaminase, EC 4.3.1.12
   Ornithine => Ammonium + L-Proline  (cytosol)
   Genes: WP_036480063.1

30. Ornithine Decarboxylase, EC 4.1.1.17
   H+ + Ornithine => CO2 + Putrescine  (cytosol)
   Genes: WP_036478780.1 or WP_036479760.1

31. Ornithine transaminase, EC 2.6.1.13
   2-Oxoglutarate + Ornithine => L-Glutamate + L-Glutamate 5-semialdehyde  (cytosol)
   Genes: WP_036479976.1 or WP_036482869.1

32. Aminopeptidase (pro-gly)
   H2O + L-Prolinylglycine => Glycine + L-Proline  (cytosol)
   Genes: WP_036481469.1 or WP_036481668.1 or WP_036485028.1

33. Carbamoyl-phosphate synthase (glutamine-hydrolysing), EC 6.3.5.5
   2 ATP + L-Glutamine + H2O + Bicarbonate => 2 ADP + Carbamoyl phosphate + L-Glutamate + 2 H+ + Phosphate  (cytosol)
   Genes: WP_036483830.1 or (WP_036479599.1 and WP_036483830.1)

Genes: WP_036482684.1, WP_036482381.1, WP_036486275.1, WP_036480069.1, WP_036486699.1, WP_036479976.1, WP_036482869.1, WP_036481236.1, WP_036481239.1, WP_036481469.1, WP_036481668.1, WP_036485028.1, WP_081871280.1, WP_036485639.1, WP_036479959.1, WP_036483830.1, WP_036479599.1, WP_036485505.1, WP_036479238.1, WP_036485503.1, WP_036482871.1, WP_036480063.1, WP_036478780.1, WP_036479760.1, WP_036480031.1, WP_036482711.1, WP_036478936.1, WP_036479080.1, WP_036483943.1, WP_081871070.1, WP_036478542.1, WP_036485442.1